MapMan bin: DNA damage response > homologous recombination repair (HR) > Smc5-Smc6 complex > NSE2-SMC5-SMC6 subcomplex > SUMO-ligase component HYP2/NSE2
Species: Chenopodium quinoa
Database: MapMan bin assignment (PLAZA 5.0)
Identifier: 14.3.6.1.3
Parent bin: DNA damage response > homologous recombination repair (HR) > Smc5-Smc6 complex > NSE2-SMC5-SMC6 subcomplex

Genes assigned to this bin (2):
- AUR62036152
- LOC110737707 (E3 SUMO-protein ligase MMS21-like)
